Organism: Eragrostis curvula
Source: MapMan bin assignment (PLAZA 5.0)

Genes assigned to this bin (2):
- EJB05_30416
- EJB05_30421

MapMan bin: Cell cycle organisation > cell cycle control > cyclin-dependent regulation > cyclin activities > cyclin (CYCL)
Identifier: 13.1.1.1.8
Parent bin: Cell cycle organisation > cell cycle control > cyclin-dependent regulation > cyclin activities
